Guanine degradation in Hydrogenophaga crocea

Class: Purine metabolism. Proteins placed by automatic annotation (unreviewed entries).

Sub-pathway: xanthine from guanine
Step 1 of 1: guanine deaminase (EC 3.5.4.3). Genes: guaD (G9Q37_01390, A0A6G8ICT9)
  guanine + H2O + H(+) = xanthine + NH4(+) [RHEA:14665]
